One subsystem of EMBL GEMs Pseudomonas pohangensis DSM 17875, a genome-scale metabolic model of Pseudomonas pohangensis DSM 17875: 6 reactions and 4 genes.
The model file names no subsystems; reactions are grouped by the subsystem or pathway that their identifiers have in BiGG, VMH, KEGG or MetaCyc, so a group may be only a fragment of its pathway.

reaction | equation | compartment | EC | gene rule | PMID
Dihydroxy acid dehydratase  2 3 dihydroxy 3 methylpentanoate | (R)-2,3-Dihydroxy-3-methylpentanoate → H2O + R 2 Oxo 3 methylpentanoate | cytosol | - | WP_090193173.1 | -
Isoleucine dehydrogenase | H2O + L-Isoleucine + NAD+ ⇌ H+ + NADH + Ammonium + R 2 Oxo 3 methylpentanoate | cytosol | 1.4.1.20, 1.4.1.9 | - | -
Gamma glutamyltransferase | Reduced glutathione + H2O ⇌ Cys-Gly + L-Glutamate | extracellular space | 3.4.19, 3.4.19.13 | WP_090193074.1 | -
Histidinol phosphate transaminase | L-Glutamate + 3-(Imidazol-4-yl)-2-oxopropyl phosphate → 2-Oxoglutarate + H+ + L-Histidinol phosphate | cytosol | 2.6.1.9 | WP_090194825.1 | -
L methionine S oxide reductase  trdrd | Reduced thioredoxin + L Methionine S oxide → H2O + L-Methionine + Oxidized thioredoxin | cytosol | 1.8.4.13, 1.8.4.14 | WP_090194198.1 | -
L methionine S oxide reductase  H2O2 | Hydrogen peroxide + L-Methionine → H2O + L Methionine S oxide | cytosol | - | WP_090194198.1 | -

Genes: WP_090193173.1, WP_090193074.1, WP_090194825.1, WP_090194198.1

Subsystem: Amino acids and related molecules